One subsystem of EMBL GEMs Nonlabens ulvanivorans PLR, a genome-scale metabolic model of Nonlabens ulvanivorans PLR: 3 reactions and 3 genes.
The model file names no subsystems; reactions are grouped by the subsystem or pathway that their identifiers have in BiGG, VMH, KEGG or MetaCyc, so a group may be only a fragment of its pathway.

1. Acyl Carrier Protein Synthase, EC 3.6.1.-
   CoA + H2O → 2 H+ + Pantetheine 4'-phosphate + Adenosine 3',5'-bisphosphate  (cytosol)
   Genes: WP_081866540.1

2. Oxygen Independent coproporphyrinogen-III oxidase
   2 S-Adenosyl-L-methionine + Coproporphyrinogen III + 2 NADPH + 2 Ferredoxin (oxidized form 4:2) → 2 CO2 + 2 5'-Deoxyadenosine + 2 H+ + 2 L-Methionine + 2 NADP+ + Protoporphyrinogen IX + 2 Ferredoxin (reduced form 4:2)  (cytosol)
   Genes: WP_036584111.1

3. Phosphopantothenate-cysteine ligase, EC 6.3.2.5
   D-4'-Phosphopantothenate + CTP + L-Cysteine → N-((R)-4-Phosphopantothenoyl)-L-cysteine + CDP + H+ + Phosphate  (cytosol)
   Genes: WP_081866611.1

Genes: WP_081866540.1, WP_036584111.1, WP_081866611.1

Subsystem: Vitamins and Cofactor Biosynthesis